Organism: Pseudoprimorskyibacter insulae. Proteins placed by automatic annotation (unreviewed entries).

Sub-pathway: sulfite from sulfate
Step 1 of 3: sulfate adenylyltransferase (EC 2.7.7.4); adenylyl-sulfate kinase (EC 2.7.1.25). Genes: sat (PRI8871_00212, A0A2R8ANI0)
  sulfate + ATP + H(+) = adenosine 5'-phosphosulfate + diphosphate [RHEA:18133]
  adenosine 5'-phosphosulfate + ATP = 3'-phosphoadenylyl sulfate + ADP + H(+) [RHEA:24152]

Pathway: hydrogen sulfide biosynthesis (sulfur metabolism) in Pseudoprimorskyibacter insulae.
